L-threonine biosynthesis in Fulvimarina endophytica

Class: Amino-acid biosynthesis. Proteins placed by automatic annotation (unreviewed entries).

Sub-pathway: L-threonine from L-aspartate
Step 1 of 5: aspartate kinase (EC 2.7.2.4). Genes: DYI37_02340 (A0A371XAS1)
  L-aspartate + ATP = 4-phospho-L-aspartate + ADP [RHEA:23776]
Step 2 of 5: aspartate-semialdehyde dehydrogenase (EC 1.2.1.11). Genes: asd (DYI37_15315, A0A371X051)
  L-aspartate 4-semialdehyde + phosphate + NADP(+) = 4-phospho-L-aspartate + NADPH + H(+) [RHEA:24284]
Step 4 of 5: homoserine kinase (EC 2.7.1.39). Genes: thrB (DYI37_08180, A0A371X4Z5)
  L-homoserine + ATP = O-phospho-L-homoserine + ADP + H(+) [RHEA:13985]
Step 5 of 5: threonine synthase (EC 4.2.3.1). Genes: DYI37_08215 (A0A371X5S2)
  O-phospho-L-homoserine + H2O = L-threonine + phosphate [RHEA:10840]

Not placed at a step:
Other members. Genes: DYI37_06560 (A0A371X8B9)
